A KEGG organism pathway
Organism: Eutypa lata (Eukaryotes > Fungi > Ascomycetes > Sordariomycetes)
Genes are placed on KEGG's reference pathway by orthology. The organism may not use every step.
Only part of this genome's gene assignments is listed here.

Reactions
L-Methionine => S-Adenosyl-L-methionine. Orthophosphate + Diphosphate + S-Adenosyl-L-methionine <=> ATP + L-Methionine + H2O (R00177, EC 2.5.1.6). Catalysed by S-adenosylmethionine synthetase: UCREL1_4637.
cis-beta-D-Glucosyl-2-hydroxycinnamate => cis-2-Hydroxycinnamate. cis-beta-D-Glucosyl-2-hydroxycinnamate + H2O <=> cis-2-Hydroxycinnamate + D-Glucose (R04998, EC 3.2.1.21). Catalysed by beta-glucosidase: UCREL1_1931, UCREL1_1950, UCREL1_2248, UCREL1_2432, UCREL1_3548, UCREL1_3801, UCREL1_3818, UCREL1_4237, UCREL1_4380, UCREL1_4482, UCREL1_5147, UCREL1_5621, UCREL1_6818, UCREL1_6879, UCREL1_7768, UCREL1_7869, UCREL1_7986, UCREL1_8531, UCREL1_923, UCREL1_9517.
3-Dehydroshikimate => 3,5-Dehydroshikimate. 3-Dehydroshikimate + NADP+ <=> 3,5-Dehydroshikimate + NADPH + H+ (R12885, EC 1.1.1.25). Catalysed by pentafunctional AROM polypeptide: UCREL1_11577.

This pathway is Biosynthesis of various plant secondary metabolites - Eutypa lata.
KEGG pathway ela00999
Class: Metabolism > Biosynthesis of other secondary metabolites
